Organism: Tarenaya hassleriana
Source: MapMan bin assignment (PLAZA 5.0)

Subgroup 1 (4):
THA.LOC104803745, THA.LOC104803802, THA.LOC104812155, THA.LOC104818875

Regulatory protein (4):
THA.LOC104798864, THA.LOC104801673, THA.LOC104811544, THA.LOC104825048

MapMan bin: RNA processing > RNA 3'-end processing > mRNA polyadenylation > poly(A) RNA polymerase activity
Identifier: 16.3.1.1
Parent bin: RNA processing > RNA 3'-end processing > mRNA polyadenylation
Child terms with annotated genes: RNA processing > RNA 3'-end processing > mRNA polyadenylation > poly(A) RNA polymerase activity > poly(A) RNA polymerase (4); RNA processing > RNA 3'-end processing > mRNA polyadenylation > poly(A) RNA polymerase activity > poly(A) RNA polymerase regulatory protein (4)
